AGORA2 Flaviflexus massiliensis SIT4: genome-scale metabolic model of Flaviflexus massiliensis SIT4 (version 2.01)
AGORA2 reconstructs the metabolism of human-associated microbes: drafts from KBase/ModelSEED refined with the DEMETER pipeline (Heinken et al. 2023, PMID 36658342).

The model has 997 reactions, 986 metabolites and 620 genes. Metabolites by compartment: cytosol 893, extracellular space 93.

Subsystems (reactions, genes):
- Glycerophospholipid metabolism: 122, 26
- Exchange/demand reaction: 103, 101
- Transport, extracellular: 102, 55
- Fatty acid synthesis: 73, 11
- Nucleotide interconversion: 56, 29
- Cell wall biosynthesis: 54, 18
- Valine, leucine, and isoleucine metabolism: 32, 16
- Glycolysis/gluconeogenesis: 28, 27
- Folate metabolism: 20, 19
- Methionine and cysteine metabolism: 18, 13
- Peptide metabolism: 18, 5
- Ubiquinone and other terpenoid-quinone biosynthesis: 17, 5
- Glycine, serine, alanine, and threonine metabolism: 17, 21
- Pentose phosphate pathway: 17, 34
- Reactions with no subsystem: 16, 39
- Pyruvate metabolism: 15, 19
- Terpenoid backbone biosynthesis: 15, 8
- Citric acid cycle: 14, 11
- Arginine and proline metabolism: 14, 12
- NAD metabolism: 12, 11
- Purine synthesis: 11, 12
- Histidine metabolism: 11, 13
- Inositol phosphate metabolism: 10, 9
- Purine catabolism: 10, 10
- Aminosugar metabolism: 10, 12
- CoA synthesis: 10, 9
- Phenylalanine metabolism: 10, 9
- Pyrimidine synthesis: 9, 11
- Tryptophan metabolism: 8, 7
- Alanine and aspartate metabolism: 8, 8
- Heme synthesis: 8, 7
- Pyrimidine catabolism: 8, 4
- Vitamin B6 metabolism: 7, 4
- Starch and sucrose metabolism: 7, 5
- Vitamin B2 metabolism: 7, 8
- Pentose and glucuronate interconversions: 6, 7
- Fatty acid oxidation: 6, 1
- Vitamin B12 metabolism: 6, 0
- Urea cycle: 6, 5
- Fructose and mannose metabolism: 6, 10
- Glutamate metabolism: 6, 6
- Tyrosine metabolism: 5, 6
- Propanoate metabolism: 5, 9
- Squalene and cholesterol synthesis: 5, 5
- Unassigned: 5, 3
- Beta-alanine metabolism: 4, 3
- Nucleotide salvage pathway: 4, 5
- Galactose metabolism: 4, 5
- Cholesterol metabolism: 3, 2
- ROS detoxification: 3, 3
- Thiamine metabolism: 3, 3
- Glyoxylate and dicarboxylate metabolism: 2, 3
- Butanoate metabolism: 2, 2
- Glutathione metabolism: 2, 5
- Lysine metabolism: 2, 1
- Others: 2, 2
- Nucleotide sugar metabolism: 2, 2
- tRNA Charging: 2, 2
- Carbon fixation pathways in prokaryotes: 1, 2
- Aminobenzoate degradation: 1, 6
- Biotin metabolism: 1, 1
- Tetrahydrobiopterin metabolism: 1, 1
- Miscellaneous: 1, 1
- Oxidative phosphorylation: 1, 1
- Lipoate metabolism: 1, 1
- Lipopolysaccharide biosynthesis: 1, 1
- Sulfur metabolism: 1, 2